Organism: Comamonas thiooxydans. Proteins placed by automatic annotation (unreviewed entries).

Sub-pathway: D-glyceraldehyde 3-phosphate and glycerone phosphate from D-glucose
Step 2 of 4: glucose-6-phosphate isomerase (EC 5.3.1.9). Genes: pgi (P608_07785, A0A0E3CH95)
  alpha-D-glucose 6-phosphate = beta-D-fructose 6-phosphate [RHEA:11816]
Step 3 of 4: 6-phosphofructokinase (EC 2.7.1.11). Genes: pfkA (P608_00895, A0A096DTY3)
  beta-D-fructose 6-phosphate + ATP = beta-D-fructose 1,6-bisphosphate + ADP + H(+) [RHEA:16109]
Step 4 of 4: fructose-bisphosphate aldolase (EC 4.1.2.13). Genes: P608_19555 (A0A096DUQ3)
  beta-D-fructose 1,6-bisphosphate = D-glyceraldehyde 3-phosphate + dihydroxyacetone phosphate [RHEA:14729]

Sub-pathway: D-glyceraldehyde 3-phosphate from glycerone phosphate
Step 1 of 1: triose-phosphate isomerase (EC 5.3.1.1). Genes: tpiA (P608_01255, A0A096DC34)
  D-glyceraldehyde 3-phosphate = dihydroxyacetone phosphate [RHEA:18585]

Sub-pathway: pyruvate from D-glyceraldehyde 3-phosphate
Step 2 of 5: phosphoglycerate kinase (EC 2.7.2.3). Genes: pgk (P608_26415, A0A0E3CA15)
  (2R)-3-phosphoglycerate + ATP = (2R)-3-phospho-glyceroyl phosphate + ADP [RHEA:14801]
Step 3 of 5: phosphoglycerate mutase (2,3-diphosphoglycerate-dependent) (EC 5.4.2.11); phosphoglycerate mutase (2,3-diphosphoglycerate-independent) (EC 5.4.2.12). Genes: gpmA (P608_22330, A0A096CIP3)
  (2R)-2-phosphoglycerate = (2R)-3-phosphoglycerate [RHEA:15901]
Step 4 of 5: phosphopyruvate hydratase (EC 4.2.1.11). Genes: eno (P608_01595, A0A096E4N5)
  (2R)-2-phosphoglycerate = phosphoenolpyruvate + H2O [RHEA:10164]
Step 5 of 5: pyruvate kinase (EC 2.7.1.40). Genes: P608_19590 (A0A096E2Q2)
  pyruvate + ATP = phosphoenolpyruvate + ADP + H(+) [RHEA:18157]

Pathway: glycolysis (carbohydrate degradation) in Comamonas thiooxydans.
